Organism: Brachypodium distachyon
Source: MapMan bin assignment (PLAZA 5.0)

Genes assigned to this bin (1):
- LOC100840579 (photosystem I subunit O)

MapMan bin: Photosynthesis > photophosphorylation > photosystem I > PS-I complex > component PsaO
Identifier: 1.1.4.2.15
Parent bin: Photosynthesis > photophosphorylation > photosystem I > PS-I complex
